Organism: Rattus norvegicus (translated from human by orthology)

Regulation collected from pathway and interaction resources:
1. Binding partners, no direction known: Coil [IntAct, Lit-BM-17; PMID 16079131]

Target: Ak6
Identifier: Q5EB68
Protein name: Adenylate kinase isoenzyme 6